Valine, leucine and isoleucine biosynthesis in Vibrio splendidus
Subsystem of Vibrio_splendidus_S51_bc46_testmultiplegenomes (TheMEMOLab/SalmonMicrobialGenomeAtlas_SMGA), a genome-scale metabolic model of Vibrio splendidus. It holds 11 reactions and 11 genes.
The model file names no subsystems; reactions are grouped by the subsystem or pathway that their identifiers have in BiGG, VMH, KEGG or MetaCyc, so a group may be only a fragment of its pathway.

- CO2 + NADH + 2-Oxobutanoate <=> NAD+ + D-erythro-3-Methylmalate in the cytosol. 2R 3S 3 methylmalate NAD plus oxidoreductase (EC 1.1.1.85), encoded by Vibrio_splendidus_S51_bc46__testmultiplegenomes.RAST.CDS.388.
- Pyruvate + L-Valine <=> L-Alanine + 3-Methyl-2-oxobutanoate in the cytosol. L Valine pyruvate aminotransferase (EC 2.6.1.66), encoded by Vibrio_splendidus_S51_bc46__testmultiplegenomes.RAST.CDS.7.
- H2O + Acetyl-CoA + 3-Methyl-2-oxobutanoate => H+ + CoA + 3-Carboxy-3-hydroxy-4-methylpentanoate in the cytosol. acetyl CoA 3 methyl 2 oxobutanoate C acetyltransferase thioester hydrolysing carboxymethyl forming (EC 2.3.3.13, 4.1.3.12), encoded by Vibrio_splendidus_S51_bc46__testmultiplegenomes.RAST.CDS.389.
- 3-Carboxy-3-hydroxy-4-methylpentanoate <=> H2O + 2-Isopropylmaleate in the cytosol. 2 Isopropylmalate hydro lyase (EC 4.2.1.33), encoded by Vibrio_splendidus_S51_bc46__testmultiplegenomes.RAST.CDS.386 or (Vibrio_splendidus_S51_bc46__testmultiplegenomes.RAST.CDS.387 and Vibrio_splendidus_S51_bc46__testmultiplegenomes.RAST.CDS.386) or Vibrio_splendidus_S51_bc46__testmultiplegenomes.RAST.CDS.387.
- 3-Carboxy-2-hydroxy-4-methylpentanoate <=> H2O + 2-Isopropylmaleate in the cytosol. 3 Isopropylmalate hydro lyase (EC 4.2.1.33), encoded by Vibrio_splendidus_S51_bc46__testmultiplegenomes.RAST.CDS.386 or (Vibrio_splendidus_S51_bc46__testmultiplegenomes.RAST.CDS.387 and Vibrio_splendidus_S51_bc46__testmultiplegenomes.RAST.CDS.386) or Vibrio_splendidus_S51_bc46__testmultiplegenomes.RAST.CDS.387.
- NAD+ + 3-Carboxy-2-hydroxy-4-methylpentanoate <=> H+ + NADH + 3-Carboxy-4-methyl-2-oxopentanoate in the cytosol. 3 Isopropylmalate NAD plus oxidoreductase (EC 1.1.1.85), encoded by Vibrio_splendidus_S51_bc46__testmultiplegenomes.RAST.CDS.388.
- H+ + 3-Carboxy-4-methyl-2-oxopentanoate => CO2 + 4-Methyl-2-oxopentanoate in the cytosol. R01652, encoded by unknown gene.
- NADP+ + (R)-2,3-Dihydroxy-3-methylbutanoate <=> H+ + NADPH + 2-Oxo-3-hydroxyisovalerate in the cytosol. 2 3 Dihydroxy 3 methylbutanoate NADP plus oxidoreductase isomerizing (EC 1.1.1.86), encoded by Vibrio_splendidus_S51_bc46__testmultiplegenomes.RAST.CDS.23.
- NADP+ + (R)-2,3-Dihydroxy-3-methylpentanoate <=> H+ + NADPH + (R)-3-Hydroxy-3-methyl-2-oxopentanoate in the cytosol. 2 3 Dihydroxy 3 methylpentanoate NADP plus oxidoreductase isomerizing (EC 1.1.1.86), encoded by Vibrio_splendidus_S51_bc46__testmultiplegenomes.RAST.CDS.23.
- (R)-2,3-Dihydroxy-3-methylpentanoate => H2O + (S)-3-Methyl-2-oxopentanoate in the cytosol. 2 3 Dihydroxy 3 methylpentanoate hydro lyase (EC 4.2.1.9), encoded by Vibrio_splendidus_S51_bc46__testmultiplegenomes.RAST.CDS.3147.
- H+ + Pyruvate + 2-Oxobutanoate => CO2 + (S)-2-Aceto-2-hydroxybutanoate in the cytosol. pyruvate 2 oxobutanoate acetaldehydetransferase decarboxylating (EC 2.2.1.6), encoded by (Vibrio_splendidus_S51_bc46__testmultiplegenomes.RAST.CDS.3144 or Vibrio_splendidus_S51_bc46__testmultiplegenomes.RAST.CDS.397) or (Vibrio_splendidus_S51_bc46__testmultiplegenomes.RAST.CDS.398 or Vibrio_splendidus_S51_bc46__testmultiplegenomes.RAST.CDS.3145).